Hypermethioninemia (SMP0125679)

Organism: Homo sapiens
Category: Metabolite Pathway / Disease

Reactions among these elements:
1. Choline => Betaine; enzyme: Choline dehydrogenase, mitochondrial (CHDH)
2. L-Homoserine + L-Serine => L-Cystathionine + Water; enzyme: Cystathionine beta-synthase (CBS)
3. L-Cystathionine + Water => L-Cysteine + 2-Ketobutyric acid + Ammonia; enzyme: Cystathionine gamma-lyase (CTH)
4. L-Cystathionine + Water => L-Cysteine + 2-Ketobutyric acid; enzyme: Cystathionine gamma-lyase (CTH)
5. L-Cystathionine => Homocysteine; enzyme: Betaine--homocysteine S-methyltransferase 1 (BHMT)
6. Homocysteine + 5-Methyltetrahydrofolic acid => L-Methionine + Tetrahydrofolic acid; enzyme: Methionine synthase (MTR), methionine synthase
7. L-Methionine + Water + Oxygen => 2-Oxo-4-methylthiobutanoic acid + Ammonia + Hydrogen peroxide; enzyme: L-amino-acid oxidase (IL4I1)
8. L-Methionine + Adenosine triphosphate + tRNA(Met) => L-Methionyl-tRNA(Met) + Adenosine monophosphate + Pyrophosphate; enzyme: Methionine--tRNA ligase, cytoplasmic (MARS1)
9. 10-Formyltetrahydrofolate + L-Methionyl-tRNA(Met) => Tetrahydrofolic acid + N-formylmethionyl-tRNA(fMet); enzyme: Methionyl-tRNA formyltransferase, mitochondrial (MTFMT)
10. Tetrahydrofolic acid + L-Serine => 5,10-Methylene-THF + Glycine + Water; enzyme: Serine hydroxymethyltransferase, cytosolic (SHMT1)
11. Adenosine triphosphate + L-Methionine + Water => S-Adenosylmethionine + Phosphate + Pyrophosphate; enzyme: S-adenosylmethionine synthase (MAT2A, MAT2B)
12. L-Methionine + oxidized thioredoxin  => Methionine sulfoxide + reduced thioredoxin; enzyme: Methionine-R-sulfoxide reductase B3 (MSRB3), Methionine-R-sulfoxide reductase B2, mitochondrial (MSRB2)
13. Betaine + Homocysteine => Dimethylglycine + L-Methionine; enzyme: Betaine--homocysteine S-methyltransferase 1 (BHMT)
14. Homocysteine + L-Serine => Water + L-Cystathionine; enzyme: Cystathionine beta-synthase (CBS), cystathionine beta-synthase
15. Choline + Acceptor => Betaine + Reduced acceptor; enzyme: Choline dehydrogenase, mitochondrial (CHDH)
16. S-Adenosylhomocysteine + Water => Homocysteine + Adenosine; enzyme: Adenosylhomocysteinase (AHCY)
17. Sarcosine + S-Adenosylhomocysteine <=> S-Adenosylmethionine + Glycine; enzyme: Glycine N-methyltransferase (GNMT)
18. S-Adenosylmethionine + Hydrogen Ion => S-Adenosylmethioninamine + Carbon dioxide; enzyme: S-adenosylmethionine decarboxylase proenzyme (AMD1)
19. S-Adenosylmethioninamine + Putrescine => 5'-Methylthioadenosine + Spermidine; enzyme: Spermidine synthase (SRM), spermidine synthase
20. 5'-Methylthioadenosine + Phosphate => 5-Methylthioribose 1-phosphate + L-Methionine; enzyme: S-methyl-5'-thioadenosine phosphorylase (MTAP)

Proteins:
Neutral amino acid transporter A (SLC1A4, P43007); Sodium-coupled neutral amino acid transporter 4 (SLC38A4, Q969I6); Serine hydroxymethyltransferase, cytosolic (SHMT1, P34896); Methylenetetrahydrofolate reductase (MTHFR, P42898); Methionine synthase (MTR, Q99707); Cystathionine gamma-lyase (CTH, P32929); Cystathionine beta-synthase (CBS, P35520); Betaine--homocysteine S-methyltransferase 1 (BHMT, Q93088); S-adenosylmethionine decarboxylase proenzyme (AMD1, P17707); Spermidine synthase (SRM, P19623); S-methyl-5'-thioadenosine phosphorylase (MTAP, Q13126); Adenosylhomocysteinase (AHCY, P23526); L-amino-acid oxidase (IL4I1, Q96RQ9); Methionine--tRNA ligase, cytoplasmic (MARS1, P56192); Methionyl-tRNA formyltransferase, mitochondrial (MTFMT, Q96DP5); Choline dehydrogenase, mitochondrial (CHDH, Q8NE62); Methionine-R-sulfoxide reductase B3 (MSRB3, Q8IXL7); Methionine-R-sulfoxide reductase B2, mitochondrial (MSRB2, Q9Y3D2); Glycine N-methyltransferase (GNMT, Q14749); S-adenosylmethionine synthase

Genes in the diagram:
MAT2A, MAT2B

Compounds and other labels in the diagram:
10-Formyltetrahydrofolate; 2-Ketobutyric acid; 2-Oxo-4-methylthiobutanoic acid; 5'-Methylthioadenosine; 5,10-Methylene-THF; 5-Methyltetrahydrofolic acid; 5-Methylthioribose 1-phosphate; Acceptor; Adenosine; Adenosine monophosphate; Adenosine triphosphate; Ammonia; Carbon dioxide; Choline; Dimethylglycine; FAD; Glycine; Homocysteine; Hydrogen peroxide; L-Cystathionine; L-Cysteine; L-Homoserine; L-Methionine; L-methionyl-tRNA(Met); L-Serine; Liver; Magnesium; Methionine sulfoxide; N-formylmethionyl-tRNA(fMet); NAD; oxidized thioredoxin ; Oxygen; Phosphate; Potassium; Putrescine; Pyridoxal 5'-phosphate; Pyrophosphate; Reduced acceptor; reduced thioredoxin; S-Adenosylhomocysteine; S-Adenosylmethioninamine; S-Adenosylmethionine; Sarcosine; Spermidine; Tetrahydrofolic acid;  tRNA(Met); Water; Zinc (II) ion

Description:
Hypermethioninemia is a rare error of metabolism (IEM) which arises when there is a disfunction in the gene called AHCY. This gene is responsible for Adenosylhomocysteinase, an enzyme which takes S-adenosyl homocysteine as input, and produces homocysteine as its output. This outputted compound through the its respective pathway may be turned back into cysteine methionine. A dysfunctional defect Adenosylhomocysteinase can lead to the build of of these two compounds in the blood. Of particular interest is that individuals who are affected by hypermethioninemia present a wide spectrum of symptoms. This ranges anywhere from the complete absence of symptoms, to mental retardation, muscle weakness, liver problems, and unusual facial features.

References:
PMID 1527987, PMID 9042912, PMID 1191305, PMID 7229751, PMID 27465642, PMID 8505317, PMID 9056951, PMID 14702039, PMID 9680386, PMID 8826441, PMID 8940272, PMID 8968737, PMID 8968735, PMID 9013615, PMID 12574942, PMID 1339280, PMID 9790750